Pentose phosphate pathway - Sulfuracidifex metallicus
KEGG pathway smet00030
Organism: Sulfuracidifex metallicus (Prokaryotes > Archaea > Thermoproteota > Sulfuracidifex)
Derived from the reference map by orthology, which does not show that the pathway is active here.
Class: Metabolism > Carbohydrate metabolism

[Semi-phosphorylative Entner-Doudoroff pathway, gluconate/galactonate => glycerate-3P (module M00633, complete in this genome)]
Step 1: D-Gluconic acid => 2-Dehydro-3-deoxy-D-gluconate. D-Gluconic acid <=> 2-Dehydro-3-deoxy-D-gluconate + H2O (R01538, EC 4.2.1.140). Catalysed by gluconate/galactonate dehydratase: RQ359_002106.
Step 2: 2-Dehydro-3-deoxy-D-gluconate => 2-Dehydro-3-deoxy-6-phospho-D-gluconate. ATP + 2-Dehydro-3-deoxy-D-gluconate <=> ADP + 2-Dehydro-3-deoxy-6-phospho-D-gluconate (R01541, EC 2.7.1.178). Catalysed by 2-dehydro-3-deoxyglucono/galactono-kinase: kdgK (RQ359_002108).
Step 3: 2-Dehydro-3-deoxy-6-phospho-D-gluconate <=> D-Glyceraldehyde 3-phosphate + Pyruvate (R05605, EC 4.1.2.55). Catalysed by 2-dehydro-3-deoxy-phosphogluconate/2-dehydro-3-deoxy-6-phosphogalactonate aldolase: RQ359_002107.
Step 4: New starting compound: D-Galactonate => 2-Dehydro-3-deoxy-D-galactonate. D-Galactonate <=> 2-Dehydro-3-deoxy-D-galactonate + H2O (R03033, EC 4.2.1.140). Catalysed by gluconate/galactonate dehydratase: RQ359_002106.
Step 5: 2-Dehydro-3-deoxy-D-galactonate => 2-Dehydro-3-deoxy-6-phospho-D-galactonate. ATP + 2-Dehydro-3-deoxy-D-galactonate <=> ADP + 2-Dehydro-3-deoxy-6-phospho-D-galactonate (R03387, EC 2.7.1.178). Catalysed by 2-dehydro-3-deoxyglucono/galactono-kinase: kdgK.
Step 6: 2-Dehydro-3-deoxy-6-phospho-D-galactonate => D-Glyceraldehyde 3-phosphate. 2-Dehydro-3-deoxy-6-phospho-D-galactonate <=> Pyruvate + D-Glyceraldehyde 3-phosphate (R01064, EC 4.1.2.55). Catalysed by 2-dehydro-3-deoxy-phosphogluconate/2-dehydro-3-deoxy-6-phosphogalactonate aldolase: RQ359_002107.
Step 7: D-Glyceraldehyde 3-phosphate => 3-Phospho-D-glycerate. D-Glyceraldehyde 3-phosphate + NADP+ + H2O <=> 3-Phospho-D-glycerate + NADPH + H+ (R01058, EC 1.2.1.90). Catalysed by glyceraldehyde-3-phosphate dehydrogenase [NAD(P)+]: gapN (RQ359_002109). Alternatively: D-Glyceraldehyde 3-phosphate + NAD+ + H2O <=> 3-Phospho-D-glycerate + NADH + H+ (R10860, EC 1.2.1.90). Catalysed by glyceraldehyde-3-phosphate dehydrogenase [NAD(P)+]: gapN.

[Non-phosphorylative Entner-Doudoroff pathway, gluconate/galactonate => glycerate (module M00309, complete in this genome)]
Step 1: D-Gluconic acid => 2-Dehydro-3-deoxy-D-gluconate. Reaction R01538 (RQ359_002106), as in step 1 of module M00633.
Step 2: 2-Dehydro-3-deoxy-D-gluconate <=> D-Glyceraldehyde + Pyruvate (R08570, EC 4.1.2.55). Catalysed by 2-dehydro-3-deoxy-phosphogluconate/2-dehydro-3-deoxy-6-phosphogalactonate aldolase: RQ359_002107.
Step 3: New starting compound: D-Galactonate => 2-Dehydro-3-deoxy-D-galactonate. Reaction R03033 (RQ359_002106), as in step 4 of module M00633.
Step 4: 2-Dehydro-3-deoxy-D-galactonate => D-Glyceraldehyde + Pyruvate. 2-Dehydro-3-deoxy-D-galactonate <=> Pyruvate + D-Glyceraldehyde (R10616, EC 4.1.2.55). Catalysed by 2-dehydro-3-deoxy-phosphogluconate/2-dehydro-3-deoxy-6-phosphogalactonate aldolase: RQ359_002107.
Step 5: D-Glyceraldehyde => D-Glycerate. D-Glyceraldehyde + H2O + Acceptor <=> D-Glycerate + Reduced acceptor (R10324, EC 1.2.99.8). Catalysed by glyceraldehyde dehydrogenase large subunit: cutA (RQ359_001124); glyceraldehyde dehydrogenase medium subunit: cutB (RQ359_001122); glyceraldehyde dehydrogenase small subunit: RQ359_001123.

[Pentose phosphate pathway, archaea, fructose-6P => ribose-5P (module M00580, complete in this genome)]
Step 1: D-Fructose 6-phosphate <=> D-arabino-Hex-3-ulose 6-phosphate. D-arabino-Hex-3-ulose 6-phosphate <=> D-Fructose 6-phosphate (R05339, EC 5.3.1.27). Catalysed by 6-phospho-3-hexuloisomerase: hxlB (RQ359_002324).
Step 2: D-arabino-Hex-3-ulose 6-phosphate <=> D-Ribulose 5-phosphate. D-Ribulose 5-phosphate + Formaldehyde <=> D-arabino-Hex-3-ulose 6-phosphate (R05338, EC 4.1.2.43). Catalysed by 3-hexulose-6-phosphate synthase: RQ359_002366.
Step 3: D-Ribulose 5-phosphate <=> D-Ribose 5-phosphate. D-Ribose 5-phosphate <=> D-Ribulose 5-phosphate (R01056, EC 5.3.1.6). Catalysed by ribose 5-phosphate isomerase A: rpiA (RQ359_000058).

[Pentose phosphate pathway, non-oxidative phase, fructose-6P => ribose-5P (module M00007, partly present)]
Step 1: D-Fructose 6-phosphate + D-Glyceraldehyde 3-phosphate <=> D-Erythrose 4-phosphate + D-Xylulose 5-phosphate (R01067, EC 2.2.1.1). Catalysed by transketolase: RQ359_000382, RQ359_000383.
Step 2: D-Erythrose 4-phosphate + D-Fructose 6-phosphate <=> Sedoheptulose 7-phosphate + D-Glyceraldehyde 3-phosphate. Reaction R08575. No gene is listed for this step.
Step 3: Sedoheptulose 7-phosphate + D-Glyceraldehyde 3-phosphate <=> D-Ribose 5-phosphate + D-Xylulose 5-phosphate (R01641, EC 2.2.1.1). Catalysed by transketolase: RQ359_000382, RQ359_000383.
Step 4: D-Xylulose 5-phosphate <=> D-Ribulose 5-phosphate. Reaction R01529. No gene is listed for this step.
Step 5: D-Ribulose 5-phosphate <=> D-Ribose 5-phosphate. Reaction R01056 (rpiA), as in step 3 of module M00580.

[Further reactions]
  D-Fructose 1,6-bisphosphate <=> D-Glyceraldehyde 3-phosphate. D-Fructose 1,6-bisphosphate <=> Glycerone phosphate + D-Glyceraldehyde 3-phosphate (R01068, EC 4.1.2.13). Catalysed by fructose 1,6-bisphosphate aldolase/phosphatase: fbp (RQ359_000061); fructose-bisphosphate aldolase, class I: RQ359_002154.
  D-Ribose 5-phosphate <=> 5-Phospho-alpha-D-ribose 1-diphosphate. ATP + D-Ribose 5-phosphate <=> AMP + 5-Phospho-alpha-D-ribose 1-diphosphate (R01049, EC 2.7.6.1). Catalysed by ribose-phosphate pyrophosphokinase: RQ359_000975.
  D-Fructose 1,6-bisphosphate => D-Fructose 6-phosphate. D-Fructose 1,6-bisphosphate + H2O <=> D-Fructose 6-phosphate + Orthophosphate (R00762, EC 3.1.3.11). Catalysed by fructose 1,6-bisphosphate aldolase/phosphatase: fbp.
  D-Glycerate => 2-Phospho-D-glycerate. D-Glycerate + ATP <=> 2-Phospho-D-glycerate + ADP (R08572, EC 2.7.1.165). Catalysed by glycerate 2-kinase: RQ359_000526.
  D-Ribose <=> D-Ribose 5-phosphate. ATP + D-Ribose <=> ADP + D-Ribose 5-phosphate (R01051, EC 2.7.1.15). Catalysed by ribokinase: RQ359_001426, RQ359_002183.
  Deoxyribose <=> 2-Deoxy-D-ribose 5-phosphate. 2-Deoxy-D-ribose 5-phosphate + ADP <=> Deoxyribose + ATP (R02750, EC 2.7.1.15). Catalysed by ribokinase: RQ359_001426, RQ359_002183.
  D-Glucose => D-Glucono-1,5-lactone. D-Glucose + NADP+ <=> D-Glucono-1,5-lactone + NADPH + H+ (R07147, EC 1.1.1.359). Catalysed by aldose 1-dehydrogenase [NAD(P)+]: RQ359_001431.

[Modules complete in this genome]
  Non-phosphorylative Entner-Doudoroff pathway, gluconate/galactonate => glycerate (M00309)
  PRPP biosynthesis, ribose-5P => PRPP (M00005)
  Semi-phosphorylative Entner-Doudoroff pathway, gluconate/galactonate => glycerate-3P (M00633)
  Pentose phosphate pathway, archaea, fructose-6P => ribose-5P (M00580)
